Pentose phosphate pathway in Abyssicoccus albus

Class: Carbohydrate degradation. Proteins placed by automatic annotation (unreviewed entries).

Sub-pathway: D-glyceraldehyde 3-phosphate and beta-D-fructose 6-phosphate from D-ribose 5-phosphate and D-xylulose 5-phosphate (non-oxidative stage)
Step 2 of 3: transaldolase (EC 2.2.1.2). Genes: tal (EDD62_1094, A0A3N5C2W2)
  D-sedoheptulose 7-phosphate + D-glyceraldehyde 3-phosphate = D-erythrose 4-phosphate + beta-D-fructose 6-phosphate [RHEA:17053]

Sub-pathway: D-ribulose 5-phosphate from D-glucose 6-phosphate (oxidative stage)
Step 1 of 3: glucose-6-phosphate dehydrogenase (NADP(+)) (EC 1.1.1.49); glucose-6-phosphate dehydrogenase [NAD(P)(+)] (EC 1.1.1.363). Genes: zwf (EDD62_0698, A0A3N5BSL9)
  D-glucose 6-phosphate + NADP(+) = 6-phospho-D-glucono-1,5-lactone + NADPH + H(+) [RHEA:15841]
Step 3 of 3: phosphogluconate dehydrogenase (NADP(+)-dependent, decarboxylating) (EC 1.1.1.44). Genes: EDD62_0700 (A0A3N5CD60)
  6-phospho-D-gluconate + NADP(+) = D-ribulose 5-phosphate + CO2 + NADPH [RHEA:10116]

Not placed at a step:
Member: transketolase (EC 2.2.1.1). Genes: EDD62_0565 (A0A3N5BMZ5)
  D-sedoheptulose 7-phosphate + D-glyceraldehyde 3-phosphate = aldehydo-D-ribose 5-phosphate + D-xylulose 5-phosphate [RHEA:10508]
Member: 1-deoxy-D-xylulose-5-phosphate synthase (EC 2.2.1.7). Genes: dxs (EDD62_0710, A0A3N5CD65)
  D-glyceraldehyde 3-phosphate + pyruvate + H(+) = 1-deoxy-D-xylulose 5-phosphate + CO2 [RHEA:12605]
